A KEGG organism pathway
Organism: Antennarius striatus (striated frogfish) (Eukaryotes > Animals > Fishes > other Teleostei)
Genes are placed on KEGG's reference pathway by orthology. The organism may not use every step.

## Interactions and regulation (reference wiring, genes placed by orthology)
cdh1/si:dkey-30c15.12 activates ctnnb1/137607309 [CTNNB1].
ctnnb1/137607309 [CTNNB1] is linked to ctnna2/ctnna1 and arhgap10 (relation type not given).
arhgap10 activates 137593005 [ACTB_G1].
cbl/137606063 [CBL] ubiquitinates met.
met phosphorylates gab1/137590767 [GAB1].
gab1/137590767 [GAB1] activates pik3r3b group (pik3r3b, pik3r1, pik3r2, pik3cb, pik3cd, 137592363 [PIK3R1_2_3], 137612228 [PIK3R1_2_3], zgc:158659, 137598942 [PIK3CA_B_D], 137611966 [PIK3CA_B_D]) and crk/crkl/137605763 [CRK].
pik3r3b group activates cdc42/cdc42l/137609341 [CDC42].
cdc42/cdc42l/137609341 [CDC42] activates waslb/wasla.
waslb/wasla activates actr3b group (actr3b, arpc5b, arpc4, arpc3, arpc2, zgc:101810, 137600282 [ACTR2], 137603778 [ACTR2], 137591302 [ACTR3], 137594957 [ARPC4], 137599958 [ARPC1A_B], 137600557 [ARPC1A_B], zgc:86896).
actr3b group activates 137593005 [ACTB_G1].
crk/crkl/137605763 [CRK] activates dock1.
src/137594979 [SRC] activates hcls1/cttn and 137601998 [PTK2]/137607705 [PTK2].
hcls1/cttn activates dnm3a group (dnm3a, dnm1a, dnm2a, 137592339 [DNM1_3], 137612192 [DNM1_3]).
137601998 [PTK2]/137607705 [PTK2] activates bcar1.
fn1b/fn1a activates itga5/137595968 [ITGA5].
itga5/137595968 [ITGA5] activates ilk/137596976 [ILK].
137596235 [ARHGEF26] activates rhogd/rhogb.
rhogd/rhogb activates elmo1/elmo2/elmo3.
elmo1/elmo2/elmo3 activates dock1.
wasf1/wasf2 activates actr3b group.

## Genes
zgc:158659 (137590905): (RefSeq) phosphatidylinositol 4,5-bisphosphate 3-kinase catalytic subunit alpha isoform isoform X1 [K00922; EC 2.7.1.153]
pik3cb (137596410): (RefSeq) phosphatidylinositol 4,5-bisphosphate 3-kinase catalytic subunit beta isoform isoform X1 [K00922; EC 2.7.1.153]
137598942: phosphatidylinositol 4,5-bisphosphate 3-kinase catalytic subunit alpha isoform-like isoform X1 [K00922; EC 2.7.1.153]
pik3cd (137609503): (RefSeq) phosphatidylinositol 4,5-bisphosphate 3-kinase catalytic subunit delta isoform isoform X1 [K00922; EC 2.7.1.153]
137611966: phosphatidylinositol 4,5-bisphosphate 3-kinase catalytic subunit alpha isoform [K00922; EC 2.7.1.153]
137592339: dynamin-1-like [K01528; EC 3.6.5.5]
dnm3a (137598387): (RefSeq) dynamin 3a isoform X1 [K01528; EC 3.6.5.5]
dnm1a (137608167): (RefSeq) dynamin-1a isoform X1 [K01528; EC 3.6.5.5]
137612192: dynamin-3-like isoform X1 [K01528; EC 3.6.5.5]
ctnnb1 (137601103): catenin beta 1 [K02105]
137607309: catenin beta 1 [K02105]
137592363: phosphoinositide-3-kinase regulatory subunit alpha/beta/delta [K02649]
pik3r3b (137598654): phosphoinositide-3-kinase regulatory subunit alpha/beta/delta [K02649]
pik3r1 (137608118): phosphoinositide-3-kinase regulatory subunit alpha/beta/delta [K02649]
137612228: phosphoinositide-3-kinase regulatory subunit alpha/beta/delta [K02649]
pik3r2 (137612435): phosphoinositide-3-kinase regulatory subunit alpha/beta/delta [K02649]
cdc42 (137594939): cell division control protein 42 [K04393]
cdc42l (137601126): cell division control protein 42 [K04393]
137609341: cell division control protein 42 [K04393]
crk (137596479): C-crk adapter molecule crk [K04438]
137605763: C-crk adapter molecule crk [K04438]
crkl (137608377): C-crk adapter molecule crk [K04438]
clta (137599652): clathrin light chain A [K04644]
cltb (137603053): clathrin light chain B [K04645]
cltcl1 (137591527): clathrin heavy chain [K04646]
137596353: clathrin heavy chain [K04646]
cltca (137605798): clathrin heavy chain [K04646]
cbl (137596639): (RefSeq) E3 ubiquitin-protein ligase CBL [K04707; EC 2.3.2.27]
137606063: E3 ubiquitin-protein ligase CBL-like [K04707; EC 2.3.2.27]
met (137593852): (RefSeq) hepatocyte growth factor receptor isoform X1 [K05099; EC 2.7.10.1]
si:dkey-30c15.12 (137594258): cadherin 1, type 1, E-cadherin [K05689]
cdh1 (137603941): cadherin 1, type 1, E-cadherin [K05689]
ctnna2 (137600160): catenin alpha [K05691]
ctnna1 (137602507): catenin alpha [K05691]
137593005: actin, non-muscle 6.2 [K05692]
137594979: proto-oncogene tyrosine-protein kinase Src-like isoform X1 [K05704; EC 2.7.10.2]
src (137602949): (RefSeq) proto-oncogene tyrosine-protein kinase Src isoform X1 [K05704; EC 2.7.10.2]
fn1b (137599242): fibronectin 1 [K05717]
fn1a (137604623): fibronectin 1 [K05717]
137601998: focal adhesion kinase 1-like isoform X1 [K05725; EC 2.7.10.2]
137607705: focal adhesion kinase 1-like isoform X1 [K05725; EC 2.7.10.2]
bcar1 (137593441): breast cancer anti-estrogen resistance 1 [K05726]
wasf2 (137607411): WAS protein family, member 2 [K05748]
wasf1 (137613504): WAS protein family, member 1 [K05753]
arpc5b (137598465): actin related protein 2/3 complex, subunit 5 [K05754]
arpc4 (137594908): actin related protein 2/3 complex, subunit 4 [K05755]
137594957: actin related protein 2/3 complex, subunit 4 [K05755]
arpc3 (137608646): actin related protein 2/3 complex, subunit 3 [K05756]
137599958: actin related protein 2/3 complex, subunit 1A/1B [K05757]
137600557: actin related protein 2/3 complex, subunit 1A/1B [K05757]
zgc:86896 (137609482): actin related protein 2/3 complex, subunit 1A/1B [K05757]
arpc2 (137591618): actin related protein 2/3 complex, subunit 2 [K05758]
hcls1 (137589513): cortactin [K06106]
cttn (137594347): cortactin [K06106]
137596976: integrin-linked protein kinase [K06272; EC 2.7.11.1]
ilk (137606619): (RefSeq) integrin-linked protein kinase [K06272; EC 2.7.11.1]
cav1 (137593597): caveolin 1 [K06278]
shc1 (137602107): SHC-transforming protein 1 [K06279]
137595968: integrin alpha 5 [K06484]
itga5 (137605372): integrin alpha 5 [K06484]
rhogd (137602432): Ras homolog gene family, member G [K07863]
rhogb (137605712): Ras homolog gene family, member G [K07863]
137590767: GRB2-associated-binding protein 1 [K09593]
gab1 (137599873): GRB2-associated-binding protein 1 [K09593]
elmo1 (137607364): engulfment and cell motility protein 1 [K12366]
cav2 (137593598): caveolin 2 [K12958]
cav4a (137595707): caveolin 2 [K12958]
cav3 (137594794): caveolin 3 [K12959]
dock1 (137588629): dedicator of cytokinesis protein 1 [K13708]
mad2l2 (137607490): mitotic spindle assembly checkpoint protein MAD2B [K13728]
arhgap10 (137600209): Rho GTPase-activating protein 10 [K13736]
cd2ap (137613305): CD2-associated protein [K13738]
137596235: Rho guanine nucleotide exchange factor 26 [K13744]
septin9b (137599901): septin 3/9/12 [K16938]
septin9a (137609178): septin 3/9/12 [K16938]
137602479: septin 6/8/11 [K16939]
septin6 (137602567): septin 6/8/11 [K16939]
septin8a (137605714): septin 6/8/11 [K16939]
zgc:63587 (137592338): septin 2 [K16942]
septin2 (137611903): septin 2 [K16942]
zgc:101810 (137590178): actin-related protein 2 [K17260]
137600282: actin-related protein 2 [K17260]
137603778: actin-related protein 2 [K17260]
shc2 (137598846): SHC-transforming protein 2 [K17447]
shc3 (137608631): SHC-transforming protein 3 [K17448]
137597778: SHC-transforming protein 4 [K17449]
137591302: actin-related protein 3 [K18584]
actr3b (137614030): actin-related protein 3B [K18584]
elmo2 (137595734): engulfment and cell motility protein 2 [K18985]
elmo3 (137593347): engulfment and cell motility protein 3 [K19241]
dnm2a (137609863): (RefSeq) dynamin-2 isoform X1 [K23484; EC 3.6.5.5]
waslb (137589445): neural Wiskott-Aldrich syndrome protein [K23612]
wasla (137593766): neural Wiskott-Aldrich syndrome protein [K23612]

This pathway is Bacterial invasion of epithelial cells - Antennarius striatus (striated frogfish).
KEGG pathway astr05100
Class: Human Diseases > Infectious disease: bacterial
